DTMP biosynthesis via salvage pathway in Theropithecus gelada

Class: Pyrimidine metabolism. Proteins placed by automatic annotation (unreviewed entries).

Sub-pathway: dTMP from thymine
Step 1 of 2: thymidine phosphorylase (EC 2.4.2.4); pyrimidine-nucleoside phosphorylase (EC 2.4.2.2). Genes: LOC112632812 (A0A8D2E722)
  thymidine + phosphate = 2-deoxy-alpha-D-ribose 1-phosphate + thymine [RHEA:16037]
